# Protein export - Thiomicrolovo zhangzhouensis
KEGG pathway tzh03060
Organism: Thiomicrolovo zhangzhouensis (Prokaryotes > Bacteria > Campylobacterota > Thiomicrolovo)
Derived from the reference map by orthology, which does not show that the pathway is active here.
Only part of this genome's gene assignments is listed here.
Class: Genetic Information Processing > Folding, sorting and degradation

[Genes]
* secA (WCX18_05770): preprotein translocase subunit SecA [K03070; EC 7.4.2.8]
* secE (WCX18_01970): preprotein translocase subunit SecE [K03073]
* secF (WCX18_02530): preprotein translocase subunit SecF [K03074]
* secG (WCX18_12605): preprotein translocase subunit SecG [K03075]
* secY (WCX18_12025): preprotein translocase subunit SecY [K03076]
* lepB (WCX18_06155): signal peptidase I [K03100; EC 3.4.21.89]
* lspA (WCX18_01255): signal peptidase II [K03101; EC 3.4.23.36]
* ffh (WCX18_02440): signal recognition particle subunit SRP54 [K03106; EC 3.6.5.4]
* ftsY (WCX18_03830): fused signal recognition particle receptor [K03110]
* tatB (WCX18_08335): sec-independent protein translocase protein TatB [K03117]
* tatC (WCX18_08340): sec-independent protein translocase protein TatC [K03118]
* yajC (WCX18_02520): preprotein translocase subunit YajC [K03210]
* yidC (WCX18_08420): YidC/Oxa1 family membrane protein insertase [K03217]
